Organism: Granulicella sibirica. Proteins placed by automatic annotation (unreviewed entries).

Sub-pathway: (R)-pantoate from 3-methyl-2-oxobutanoate
Step 2 of 2: 2-dehydropantoate 2-reductase (EC 1.1.1.169). Genes: GRAN_2933 (A0A4Q0T3G7)
  (R)-pantoate + NADP(+) = 2-dehydropantoate + NADPH + H(+) [RHEA:16233]

Sub-pathway: (R)-pantothenate from (R)-pantoate and beta-alanine
Step 1 of 1: pantoate--beta-alanine ligase (AMP-forming) (EC 6.3.2.1); 3-methyl-2-oxobutanoate hydroxymethyltransferase (EC 2.1.2.11). Genes: panC (GRAN_1369, A0A4Q0T7R1)
  (R)-pantoate + beta-alanine + ATP = (R)-pantothenate + AMP + diphosphate + H(+) [RHEA:10912]
  (6R)-5,10-methylene-5,6,7,8-tetrahydrofolate + 3-methyl-2-oxobutanoate + H2O = 2-dehydropantoate + (6S)-5,6,7,8-tetrahydrofolate [RHEA:11824]

Pathway: (R)-pantothenate biosynthesis (cofactor biosynthesis) in Granulicella sibirica.
